Regulon: DCAR_019874 targets
Species: Daucus carota
Database: PlantRegMap
Method: promoter scan with the factor's binding motif, no further support

Genes with the motif in their promoter (2290):
DCAR_008056, DCAR_017345, DCAR_008351, DCAR_009859, DCAR_013912, DCAR_012275, DCAR_002589, DCAR_022996, DCAR_013326, DCAR_020832, DCAR_013076, DCAR_018810, DCAR_022516, DCAR_010689, DCAR_028838, DCAR_027699, DCAR_030885, DCAR_011628, DCAR_023110, DCAR_004924, DCAR_032429, DCAR_028905, DCAR_023369, DCAR_009656, DCAR_012844,
DCAR_016080, DCAR_009258, DCAR_005131, DCAR_016455, DCAR_002846, DCAR_012248, DCAR_006040, DCAR_025450, DCAR_012812, DCAR_010907, DCAR_025759, DCAR_030588, DCAR_003979, DCAR_012918, DCAR_026375, DCAR_026714, DCAR_023708, DCAR_009132, DCAR_029572, DCAR_010000, DCAR_028006, DCAR_028054, DCAR_017599, DCAR_017181, DCAR_007775,
DCAR_026050, DCAR_028928, DCAR_030457, DCAR_025752, DCAR_027590, DCAR_000309, DCAR_024509, DCAR_004142, DCAR_005606, DCAR_019034, DCAR_017580, DCAR_020707, DCAR_019753, DCAR_023827, DCAR_003427, DCAR_009655, DCAR_018603, DCAR_011342, DCAR_003071, DCAR_018587, DCAR_029570, DCAR_011831, DCAR_021442, DCAR_025902, DCAR_025496,
DCAR_013477, DCAR_007932, DCAR_001652, DCAR_013983, DCAR_010961, DCAR_002005, DCAR_019616, DCAR_031301, DCAR_015549, DCAR_017806, DCAR_022408, DCAR_032164, DCAR_013998, DCAR_012708, DCAR_016458, DCAR_009133, DCAR_022874, DCAR_024286, DCAR_003852, DCAR_028954, DCAR_026818, DCAR_011834, DCAR_017822, DCAR_003011, DCAR_026443,
DCAR_015121, DCAR_000900, DCAR_001141, DCAR_008453, DCAR_011790, DCAR_004679, DCAR_016941, DCAR_004703, DCAR_002223, DCAR_006457, DCAR_003925, DCAR_023114, DCAR_025500, DCAR_012714, DCAR_013251, DCAR_005867, DCAR_028445, DCAR_017839, DCAR_007277, DCAR_010665, DCAR_020719, DCAR_016793, DCAR_024138, DCAR_010096, DCAR_021994,
DCAR_025928, DCAR_027936, DCAR_030968, DCAR_026031, DCAR_026226, DCAR_028012, DCAR_030911, DCAR_012280, DCAR_022030, DCAR_023510, DCAR_028415, DCAR_018637, DCAR_002690, DCAR_027779, DCAR_011437, DCAR_026550, DCAR_025813, DCAR_014290, DCAR_007627, DCAR_001198, DCAR_020803, DCAR_023128, DCAR_000726, DCAR_025237, DCAR_026009,
DCAR_006652, DCAR_015229, DCAR_015623, DCAR_003929, DCAR_010290, DCAR_022928, DCAR_002457, DCAR_020081, DCAR_015410, DCAR_013883, DCAR_024375, DCAR_027795, DCAR_021583, DCAR_023946, DCAR_022816, DCAR_031034, DCAR_022917, DCAR_022375, DCAR_026258, DCAR_031420, DCAR_023585, DCAR_011307, DCAR_015244, DCAR_015479, DCAR_006756,
DCAR_031195, DCAR_004075, DCAR_007788, DCAR_013741, DCAR_011963, DCAR_008462, DCAR_020940, DCAR_024718, DCAR_018417, DCAR_017924, DCAR_030084, DCAR_030894, DCAR_027678, DCAR_006658, DCAR_016271, DCAR_009856, DCAR_010893, DCAR_024742, DCAR_031179, DCAR_022938, DCAR_004562, DCAR_012472, DCAR_015087, DCAR_023660, DCAR_021268,
DCAR_013196, DCAR_022933, DCAR_032133, DCAR_016285, DCAR_001197, DCAR_001315, DCAR_005595, DCAR_031898, DCAR_006041, DCAR_002833, DCAR_011289, DCAR_015120, DCAR_016695, DCAR_008506, DCAR_020694, DCAR_023835, DCAR_017247, DCAR_008253, DCAR_019685, DCAR_011630, DCAR_028751, DCAR_026886, DCAR_006683, DCAR_028898, DCAR_000362,
DCAR_021511, DCAR_015609, DCAR_032319, DCAR_027974, DCAR_031839, DCAR_009880, DCAR_027601, DCAR_029596, DCAR_017729, DCAR_003712, DCAR_023040, DCAR_019466, DCAR_012874, DCAR_032183, DCAR_014206, DCAR_026019, DCAR_005704, DCAR_025779, DCAR_005900, DCAR_025352, DCAR_017810, DCAR_018750, DCAR_010467, DCAR_011593, DCAR_020929,
DCAR_005917, DCAR_032320, DCAR_011384, DCAR_014635, DCAR_009904, DCAR_013683, DCAR_005145, DCAR_015896, DCAR_002476, DCAR_017947, DCAR_022660, DCAR_004471, DCAR_018449, DCAR_011214, DCAR_000592, DCAR_005776, DCAR_024856, DCAR_000458, DCAR_008493, DCAR_019405, DCAR_009665, DCAR_016100, DCAR_022718, DCAR_021639, DCAR_010346,
DCAR_002274, DCAR_010027, DCAR_009585, DCAR_000669, DCAR_028637, DCAR_019537, DCAR_008821, DCAR_023611, DCAR_004611, DCAR_027187, DCAR_026445, DCAR_007653, DCAR_009547, DCAR_003013, DCAR_012464, DCAR_004710, DCAR_014522, DCAR_002875, DCAR_011795, DCAR_021346, DCAR_020686, DCAR_014104, DCAR_011043, DCAR_014799, DCAR_032289,
DCAR_002114, DCAR_002012, DCAR_023945, DCAR_025255, DCAR_014960, DCAR_010829, DCAR_025515, DCAR_006045, DCAR_028530, DCAR_012131, DCAR_026976, DCAR_013048, DCAR_020115, DCAR_016751, DCAR_001640, DCAR_002272, DCAR_014213, DCAR_020811, DCAR_022446, DCAR_011737, DCAR_026038, DCAR_000646, DCAR_013789, DCAR_012749, DCAR_014703,
DCAR_014380, DCAR_017718, DCAR_018251, DCAR_009986, DCAR_012726, DCAR_001314, DCAR_017219, DCAR_020706, DCAR_006665, DCAR_026516, DCAR_009321, DCAR_028537, DCAR_008678, DCAR_014528, DCAR_009675, DCAR_004676, DCAR_031791, DCAR_031451, DCAR_019900, DCAR_026444, DCAR_016177, DCAR_007353, DCAR_007151, DCAR_008902, DCAR_014028,
DCAR_013192, DCAR_030888, DCAR_014906, DCAR_027930, DCAR_017890, DCAR_030183, DCAR_019445, DCAR_025422, DCAR_009429, DCAR_025506, DCAR_019576, DCAR_022085, DCAR_028167, DCAR_002130, DCAR_001451, DCAR_026113, DCAR_020967, DCAR_018306, DCAR_013187, DCAR_014124, DCAR_031640, DCAR_026860, DCAR_018944, DCAR_017048, DCAR_008278,
DCAR_014575, DCAR_026725, DCAR_010019, DCAR_021782, DCAR_004795, DCAR_019707, DCAR_025922, DCAR_006145, DCAR_021709, DCAR_012730, DCAR_017502, DCAR_020464, DCAR_014859, DCAR_008186, DCAR_018250, DCAR_012721, DCAR_003591, DCAR_027227, DCAR_013962, DCAR_011045, DCAR_004255, DCAR_002281, DCAR_013120, DCAR_028075, DCAR_028631,
DCAR_007318, DCAR_011811, DCAR_007688, DCAR_028896, DCAR_001129, DCAR_029865, DCAR_025564, DCAR_015553, DCAR_006813, DCAR_023506, DCAR_027191, DCAR_028046, DCAR_006430, DCAR_000699, DCAR_002953, DCAR_005915, DCAR_032440, DCAR_016818, DCAR_017438, DCAR_022118, DCAR_026748, DCAR_027003, DCAR_021970, DCAR_019189, DCAR_016871,
DCAR_030158, DCAR_026883, DCAR_030851, DCAR_026989, DCAR_009290, DCAR_021439, DCAR_015551, DCAR_023948, DCAR_004435, DCAR_017934, DCAR_015496, DCAR_009853, DCAR_018247, DCAR_025567, DCAR_001294, DCAR_015204, DCAR_014433, DCAR_001334, DCAR_004646, DCAR_015932, DCAR_009874, DCAR_009565, DCAR_002970, DCAR_009232, DCAR_007040,
DCAR_003546, DCAR_009066, DCAR_022862, DCAR_007435, DCAR_031240, DCAR_009561, DCAR_003536, DCAR_015727, DCAR_006296, DCAR_001029, DCAR_021135, DCAR_026657, DCAR_023632, DCAR_013343, DCAR_028927, DCAR_016433, DCAR_010139, DCAR_030217, DCAR_014668, DCAR_008904, DCAR_004578, DCAR_007675, DCAR_016266, DCAR_029705, DCAR_026379,
DCAR_013942, DCAR_018109, DCAR_025863, DCAR_026477, DCAR_014058, DCAR_002866, DCAR_022077, DCAR_012818, DCAR_016715, DCAR_018118, DCAR_009005, DCAR_014917, DCAR_030534, DCAR_022779, DCAR_012950, DCAR_011739, DCAR_005283, DCAR_007848, DCAR_006424, DCAR_004357, DCAR_008778, DCAR_018794, DCAR_005668, DCAR_015852, DCAR_026058,
DCAR_030529, DCAR_005966, DCAR_029891, DCAR_026387, DCAR_022960, DCAR_006032, DCAR_023795, DCAR_013863, DCAR_001777, DCAR_019180, DCAR_020125, DCAR_018480, DCAR_003274, DCAR_027862, DCAR_012691, DCAR_004006, DCAR_020643, DCAR_015664, DCAR_008622, DCAR_009246, DCAR_001659, DCAR_029262, DCAR_025858, DCAR_014004, DCAR_012720,
DCAR_003846, DCAR_006916, DCAR_017533, DCAR_007969, DCAR_003725, DCAR_023232, DCAR_014203, DCAR_009238, DCAR_008781, DCAR_014434, DCAR_012926, DCAR_024510, DCAR_023842, DCAR_022138, DCAR_008391, DCAR_004440, DCAR_012794, DCAR_020640, DCAR_011592, DCAR_018741, DCAR_014478, DCAR_023738, DCAR_007553, DCAR_010255, DCAR_018374,
DCAR_024817, DCAR_032106, DCAR_030739, DCAR_024755, DCAR_008352, DCAR_026633, DCAR_032382, DCAR_011081, DCAR_009100, DCAR_011166, DCAR_009864, DCAR_026873, DCAR_030566, DCAR_024758, DCAR_013843, DCAR_008203, DCAR_019151, DCAR_026257, DCAR_010522, DCAR_022493, DCAR_003361, DCAR_002928, DCAR_019159, DCAR_024546, DCAR_018443,
DCAR_030073, DCAR_016617, DCAR_022470, DCAR_022370, DCAR_006574, DCAR_022448, DCAR_017799, DCAR_029076, DCAR_028353, DCAR_001021, DCAR_006129, DCAR_018038, DCAR_012694, DCAR_008758, DCAR_019949, DCAR_010895, DCAR_029489, DCAR_019044, DCAR_008449, DCAR_019970, DCAR_010555, DCAR_031989, DCAR_025406, DCAR_028657, DCAR_005102,
DCAR_008014, DCAR_019802, DCAR_017694, DCAR_019087, DCAR_006707, DCAR_026420, DCAR_010053, DCAR_012789, DCAR_011403, DCAR_028865, DCAR_026653, DCAR_023998, DCAR_021859, DCAR_003685, DCAR_000979, DCAR_010953, DCAR_020339, DCAR_015467, DCAR_019284, DCAR_021057, DCAR_030236, DCAR_020619, DCAR_000720, DCAR_017121, DCAR_007704,
DCAR_026625, DCAR_018125, DCAR_007311, DCAR_023579, DCAR_013638, DCAR_022843, DCAR_021537, DCAR_004989, DCAR_019003, DCAR_011156, DCAR_006851, DCAR_012792, DCAR_019679, DCAR_010778, DCAR_019519, DCAR_000511, DCAR_000718, DCAR_014578, DCAR_012404, DCAR_007529, DCAR_000350, DCAR_019442, DCAR_004547, DCAR_015615, DCAR_031328,
DCAR_025141, DCAR_005992, DCAR_012821, DCAR_015079, DCAR_030452, DCAR_025441, DCAR_014948, DCAR_015677, DCAR_014656, DCAR_003098, DCAR_017610, DCAR_023850, DCAR_026437, DCAR_027523, DCAR_025000, DCAR_002675, DCAR_031681, DCAR_005883, DCAR_030816, DCAR_010920, DCAR_009862, DCAR_014056, DCAR_020393, DCAR_026354, DCAR_024844,
DCAR_006123, DCAR_031509, DCAR_022704, DCAR_032213, DCAR_027986, DCAR_005393, DCAR_001487, DCAR_028203, DCAR_007016, DCAR_012365, DCAR_020162, DCAR_013332, DCAR_008157, DCAR_007149, DCAR_003358, DCAR_006554, DCAR_018302, DCAR_005503, DCAR_012689, DCAR_029733, DCAR_026132, DCAR_031863, DCAR_015484, DCAR_020372, DCAR_023307,
DCAR_015011, DCAR_027898, DCAR_019364, DCAR_019520, DCAR_020242, DCAR_023963, DCAR_007057, DCAR_022115, DCAR_021624, DCAR_021904, DCAR_005321, DCAR_027618, DCAR_022504, DCAR_017871, DCAR_009909, DCAR_027088, DCAR_026495, DCAR_025728, DCAR_019423, DCAR_026504, DCAR_014989, DCAR_002455, DCAR_005989, DCAR_022738, DCAR_021045,
DCAR_022143, DCAR_023693, DCAR_001509, DCAR_015303, DCAR_003862, DCAR_016114, DCAR_028709, DCAR_030510, DCAR_018586, DCAR_030972, DCAR_023890, DCAR_011806, DCAR_001048, DCAR_000603, DCAR_025261, DCAR_016118, DCAR_010977, DCAR_005623, DCAR_018365, DCAR_005597, DCAR_017711, DCAR_006178, DCAR_010326, DCAR_019434, DCAR_026544,
DCAR_016713, DCAR_002007, DCAR_021725, DCAR_019033, DCAR_013440, DCAR_019270, DCAR_024594, DCAR_027025, DCAR_020437, DCAR_011793, DCAR_009057, DCAR_020864, DCAR_006297, DCAR_014128, DCAR_014462, DCAR_025819, DCAR_023275, DCAR_016411, DCAR_019806, DCAR_032258, DCAR_031570, DCAR_019662, DCAR_023041, DCAR_023337, DCAR_028873,
DCAR_009097, DCAR_021938, DCAR_029239, DCAR_021070, DCAR_018390, DCAR_031313, DCAR_003449, DCAR_010589, DCAR_028097, DCAR_018465, DCAR_019681, DCAR_025915, DCAR_020218, DCAR_014423, DCAR_025976, DCAR_008866, DCAR_029414, DCAR_012232, DCAR_021434, DCAR_002651, DCAR_002493, DCAR_010502, DCAR_031813, DCAR_006168, DCAR_010085,
DCAR_031445, DCAR_023927, DCAR_007574, DCAR_025537, DCAR_012831, DCAR_006404, DCAR_028857, DCAR_014052, DCAR_010107, DCAR_028442, DCAR_024434, DCAR_028986, DCAR_027454, DCAR_014582, DCAR_011209, DCAR_032279, DCAR_013697, DCAR_025780, DCAR_024759, DCAR_008446, DCAR_014523, DCAR_021128, DCAR_019672, DCAR_012040, DCAR_024432,
DCAR_024549, DCAR_014788, DCAR_005815, DCAR_022563, DCAR_019006, DCAR_008501, DCAR_013157, DCAR_009086, DCAR_020974, DCAR_013467, DCAR_025006, DCAR_006185, DCAR_017019, DCAR_025978, DCAR_005902, DCAR_030763, DCAR_014005, DCAR_004245, DCAR_001667, DCAR_023619, DCAR_010151, DCAR_009724, DCAR_013143, DCAR_007354, DCAR_006150,
DCAR_007868, DCAR_031734, DCAR_005044, DCAR_010512, DCAR_011604, DCAR_016307, DCAR_020976, DCAR_027535, DCAR_019904, DCAR_028758, DCAR_006909, DCAR_021433, DCAR_024584, DCAR_026579, DCAR_024041, DCAR_015403, DCAR_011320, DCAR_028210, DCAR_024663, DCAR_002821, DCAR_002029, DCAR_025139, DCAR_015909, DCAR_011222, DCAR_000997,
DCAR_030215, DCAR_011153, DCAR_019157, DCAR_001233, DCAR_023458, DCAR_005422, DCAR_027927, DCAR_024404, DCAR_030201, DCAR_015061, DCAR_029075, DCAR_020963, DCAR_014000, DCAR_015491, DCAR_020154, DCAR_025734, DCAR_000779, DCAR_016740, DCAR_027686, DCAR_009698, DCAR_003173, DCAR_015150, DCAR_002020, DCAR_030021, DCAR_021154,
DCAR_011381, DCAR_022654, DCAR_025102, DCAR_014348, DCAR_018901, DCAR_020109, DCAR_019011, DCAR_005366, DCAR_013207, DCAR_029530, DCAR_014835, DCAR_009636, DCAR_023750, DCAR_006524, DCAR_024463, DCAR_016651, DCAR_014371, DCAR_001956, DCAR_011606, DCAR_011657, DCAR_010082, DCAR_003261, DCAR_019549, DCAR_022598, DCAR_006577,
DCAR_007934, DCAR_012922, DCAR_023870, DCAR_011878, DCAR_017258, DCAR_017983, DCAR_029978, DCAR_006489, DCAR_024914, DCAR_005391, DCAR_021342, DCAR_014827, DCAR_031349, DCAR_016189, DCAR_003918, DCAR_000299, DCAR_019000, DCAR_016005, DCAR_025041, DCAR_002452, DCAR_009392, DCAR_007283, DCAR_025395, DCAR_020857, DCAR_018412,
DCAR_023568, DCAR_010401, DCAR_028249, DCAR_024846, DCAR_003414, DCAR_000866, DCAR_005933, DCAR_000843, DCAR_012377, DCAR_012188, DCAR_002847, DCAR_017972, DCAR_026405, DCAR_014982, DCAR_012050, DCAR_007316, DCAR_002293, DCAR_013579, DCAR_021524, DCAR_002211, DCAR_003448, DCAR_008859, DCAR_008306, DCAR_021751, DCAR_025198,
DCAR_005629, DCAR_010971, DCAR_006807, DCAR_007152, DCAR_030310, DCAR_028785, DCAR_022386, DCAR_013412, DCAR_021261, DCAR_031051, DCAR_020487, DCAR_025873, DCAR_014381, DCAR_027874, DCAR_010904, DCAR_020595, DCAR_000567, DCAR_015337, DCAR_027050, DCAR_002016, DCAR_002475, DCAR_024719, DCAR_029613, DCAR_019585, DCAR_008008,
DCAR_026620, DCAR_008830, DCAR_024143, DCAR_030020, DCAR_013057, DCAR_007565, DCAR_008530, DCAR_020962, DCAR_003849, DCAR_022525, DCAR_009759, DCAR_015761, DCAR_017510, DCAR_032352, DCAR_006997, DCAR_021687, DCAR_012485, DCAR_031486, DCAR_022925, DCAR_018317, DCAR_000520, DCAR_008393, DCAR_017290, DCAR_006392, DCAR_002974,
DCAR_020883, DCAR_011148, DCAR_031154, DCAR_029427, DCAR_005948, DCAR_028782, DCAR_019913, DCAR_009730, DCAR_012650, DCAR_015215, DCAR_016901, DCAR_007488, DCAR_004797, DCAR_010596, DCAR_006961, DCAR_007000, DCAR_011949, DCAR_006875, DCAR_016654, DCAR_013802, DCAR_015051, DCAR_029748, DCAR_002420, DCAR_031378, DCAR_006253,
DCAR_018223, DCAR_020513, DCAR_012012, DCAR_009589, DCAR_016034, DCAR_019403, DCAR_004087, DCAR_010797, DCAR_028504, DCAR_022693, DCAR_000880, DCAR_027047, DCAR_000747, DCAR_008845, DCAR_018304, DCAR_010068, DCAR_000668, DCAR_005538, DCAR_020312, DCAR_009065, DCAR_025856, DCAR_007278, DCAR_008051, DCAR_014292, DCAR_018220,
DCAR_000701, DCAR_025619, DCAR_024660, DCAR_005659, DCAR_017266, DCAR_013197, DCAR_000927, DCAR_027371, DCAR_003767, DCAR_031229, DCAR_023618, DCAR_007933, DCAR_008193, DCAR_025474, DCAR_024073, DCAR_015545, DCAR_009296, DCAR_007648, DCAR_030245, DCAR_029173, DCAR_029433, DCAR_013822, DCAR_025328, DCAR_009943, DCAR_009224,
DCAR_013881, DCAR_006811, DCAR_032451, DCAR_023882, DCAR_021729, DCAR_021520, DCAR_024952, DCAR_013816, DCAR_019677, DCAR_011812, DCAR_013704, DCAR_012360, DCAR_008012, DCAR_000691, DCAR_025191, DCAR_013190, DCAR_005950, DCAR_027873, DCAR_025194, DCAR_029094, DCAR_002688, DCAR_014323, DCAR_016578, DCAR_005212, DCAR_023995,
DCAR_008878, DCAR_014261, DCAR_031751, DCAR_009336, DCAR_022059, DCAR_021612, DCAR_018294, DCAR_030439, DCAR_024203, DCAR_020075, DCAR_009942, DCAR_018398, DCAR_026525, DCAR_005652, DCAR_028107, DCAR_014999, DCAR_005716, DCAR_010654, DCAR_026365, DCAR_022682, DCAR_014092, DCAR_027980, DCAR_000731, DCAR_014365, DCAR_032153,
DCAR_020968, DCAR_022766, DCAR_022683, DCAR_010301, DCAR_004117, DCAR_013978, DCAR_004741, DCAR_007302, DCAR_009287, DCAR_020796, DCAR_021993, DCAR_012181, DCAR_029089, DCAR_007789, DCAR_016150, DCAR_018945, DCAR_009784, DCAR_005799, DCAR_020470, DCAR_014726, DCAR_014436, DCAR_013618, DCAR_019687, DCAR_025075, DCAR_018204,
DCAR_007935, DCAR_025251, DCAR_007372, DCAR_002788, DCAR_007727, DCAR_021915, DCAR_004197, DCAR_002735, DCAR_006949, DCAR_017312, DCAR_014840, DCAR_001219, DCAR_006615, DCAR_030619, DCAR_013168, DCAR_024906, DCAR_029732, DCAR_003000, DCAR_022502, DCAR_006252, DCAR_029393, DCAR_006427, DCAR_028990, DCAR_017331, DCAR_028696,
DCAR_019779, DCAR_004665, DCAR_017938, DCAR_005154, DCAR_023772, DCAR_023974, DCAR_026922, DCAR_004382, DCAR_031194, DCAR_029449, DCAR_020885, DCAR_029157, DCAR_018628, DCAR_015180, DCAR_010440, DCAR_016962, DCAR_010391, DCAR_016698, DCAR_004528, DCAR_011797, DCAR_006782, DCAR_011116, DCAR_027814, DCAR_006950, DCAR_009955,
DCAR_022028, DCAR_013959, DCAR_016680, DCAR_021238, DCAR_015565, DCAR_023447, DCAR_010321, DCAR_017706, DCAR_018075, DCAR_002789, DCAR_002319, DCAR_022625, DCAR_031832, DCAR_011995, DCAR_026909, DCAR_001853, DCAR_007646, DCAR_000146, DCAR_018813, DCAR_020590, DCAR_026770, DCAR_003406, DCAR_009707, DCAR_004005, DCAR_014454,
DCAR_015076, DCAR_014947, DCAR_011052, DCAR_013784, DCAR_025229, DCAR_020562, DCAR_023640, DCAR_019242, DCAR_020439, DCAR_013706, DCAR_008349, DCAR_013614, DCAR_021239, DCAR_017203, DCAR_020548, DCAR_029004, DCAR_011531, DCAR_008418, DCAR_002320, DCAR_009067, DCAR_016308, DCAR_017443, DCAR_026418, DCAR_016933, DCAR_032174,
DCAR_024991, DCAR_017095, DCAR_008663, DCAR_010878, DCAR_003771, DCAR_018303, DCAR_013344, DCAR_015260, DCAR_026943, DCAR_014828, DCAR_014964, DCAR_005349, DCAR_029259, DCAR_026395, DCAR_001823, DCAR_013705, DCAR_032128, DCAR_009947, DCAR_019848, DCAR_002728, DCAR_000288, DCAR_007175, DCAR_014876, DCAR_022811, DCAR_011745,
DCAR_026083, DCAR_007562, DCAR_030736, DCAR_030156, DCAR_030895, DCAR_018980, DCAR_003545, DCAR_032239, DCAR_031393, DCAR_021907, DCAR_024944, DCAR_024912, DCAR_003623, DCAR_009070, DCAR_013071, DCAR_023646, DCAR_001434, DCAR_006958, DCAR_028937, DCAR_006530, DCAR_021779, DCAR_017151, DCAR_007391, DCAR_010506, DCAR_029900,
DCAR_024818, DCAR_012832, DCAR_030488, DCAR_001959, DCAR_030489, DCAR_011870, DCAR_007907, DCAR_020715, DCAR_010279, DCAR_011720, DCAR_030697, DCAR_018926, DCAR_027056, DCAR_026478, DCAR_018503, DCAR_013453, DCAR_014233, DCAR_008103, DCAR_001481, DCAR_009695, DCAR_031248, DCAR_022510, DCAR_010077, DCAR_008328, DCAR_006023,
DCAR_003632, DCAR_006215, DCAR_005710, DCAR_026523, DCAR_003306, DCAR_024536, DCAR_003079, DCAR_030629, DCAR_008640, DCAR_012955, DCAR_015669, DCAR_012273, DCAR_031752, DCAR_028503, DCAR_011872, DCAR_029481, DCAR_021762, DCAR_010221, DCAR_008312, DCAR_025266, DCAR_021068, DCAR_012791, DCAR_007731, DCAR_005772, DCAR_005590,
DCAR_014402, DCAR_025768, DCAR_005237, DCAR_013128, DCAR_031494, DCAR_009343, DCAR_007056, DCAR_002865, DCAR_008244, DCAR_029969, DCAR_025112, DCAR_018336, DCAR_022586, DCAR_009233, DCAR_031580, DCAR_020358, DCAR_015562, DCAR_008428, DCAR_020724, DCAR_010636, DCAR_018494, DCAR_026087, DCAR_031055, DCAR_009738, DCAR_005165,
DCAR_010542, DCAR_025560, DCAR_006640, DCAR_031096, DCAR_012793, DCAR_001449, DCAR_007004, DCAR_025355, DCAR_031604, DCAR_032274, DCAR_029033, DCAR_016801, DCAR_019320, DCAR_002593, DCAR_017900, DCAR_017845, DCAR_026209, DCAR_006917, DCAR_018635, DCAR_002241, DCAR_025936, DCAR_016438, DCAR_009348, DCAR_031184, DCAR_026480,
DCAR_017144, DCAR_009552, DCAR_006901, DCAR_018597, DCAR_004794, DCAR_001595, DCAR_009790, DCAR_019923, DCAR_013895, DCAR_000961, DCAR_011668, DCAR_028737, DCAR_012515, DCAR_031077, DCAR_028992, DCAR_007035, DCAR_030372, DCAR_018466, DCAR_001131, DCAR_029016, DCAR_012762, DCAR_022684, DCAR_002561, DCAR_005565, DCAR_011747,
DCAR_001258, DCAR_022794, DCAR_003731, DCAR_017647, DCAR_003435, DCAR_001987, DCAR_020106, DCAR_026472, DCAR_018162, DCAR_014065, DCAR_030758, DCAR_027398, DCAR_001651, DCAR_021409, DCAR_011845, DCAR_012366, DCAR_011623, DCAR_016121, DCAR_023071, DCAR_018940, DCAR_001938, DCAR_029953, DCAR_015525, DCAR_013450, DCAR_012975,
DCAR_006171, DCAR_011515, DCAR_022970, DCAR_011483, DCAR_008242, DCAR_003035, DCAR_019451, DCAR_025651, DCAR_016830, DCAR_012939, DCAR_014497, DCAR_005808, DCAR_021959, DCAR_014792, DCAR_000296, DCAR_004490, DCAR_020182, DCAR_021818, DCAR_030177, DCAR_022630, DCAR_027412, DCAR_021233, DCAR_009424, DCAR_021228, DCAR_028549,
DCAR_002729, DCAR_020931, DCAR_004503, DCAR_031120, DCAR_008502, DCAR_020508, DCAR_007113, DCAR_016705, DCAR_003472, DCAR_018560, DCAR_004564, DCAR_029248, DCAR_003974, DCAR_001150, DCAR_011069, DCAR_016708, DCAR_028704, DCAR_025958, DCAR_013885, DCAR_008796, DCAR_001789, DCAR_028746, DCAR_010766, DCAR_019128, DCAR_013248,
DCAR_027269, DCAR_002955, DCAR_027295, DCAR_019314, DCAR_023079, DCAR_010828, DCAR_014117, DCAR_030993, DCAR_004727, DCAR_003152, DCAR_024034, DCAR_001563, DCAR_011818, DCAR_012870, DCAR_006817, DCAR_009619, DCAR_024189, DCAR_014629, DCAR_013856, DCAR_003148, DCAR_012673, DCAR_032138, DCAR_025274, DCAR_001287, DCAR_001311,
DCAR_009602, DCAR_018500, DCAR_012916, DCAR_018752, DCAR_010198, DCAR_026095, DCAR_011587, DCAR_024836, DCAR_028228, DCAR_027719, DCAR_021427, DCAR_016649, DCAR_007647, DCAR_017180, DCAR_026041, DCAR_031568, DCAR_008080, DCAR_020848, DCAR_008463, DCAR_027515, DCAR_010581, DCAR_029982, DCAR_014612, DCAR_016354, DCAR_012286,
DCAR_014801, DCAR_009147, DCAR_005161, DCAR_016929, DCAR_001388, DCAR_000662, DCAR_026380, DCAR_011603, DCAR_027511, DCAR_022739, DCAR_004381, DCAR_008129, DCAR_012420, DCAR_010583, DCAR_004152, DCAR_000684, DCAR_031665, DCAR_026003, DCAR_006289, DCAR_020744, DCAR_012256, DCAR_007966, DCAR_004601, DCAR_027174, DCAR_004207,
DCAR_018801, DCAR_000859, DCAR_016051, DCAR_002577, DCAR_018579, DCAR_025138, DCAR_029293, DCAR_013558, DCAR_018958, DCAR_003726, DCAR_027920, DCAR_013065, DCAR_012822, DCAR_021451, DCAR_006912, DCAR_002868, DCAR_004283, DCAR_017419, DCAR_028662, DCAR_025372, DCAR_005275, DCAR_007710, DCAR_028068, DCAR_004669, DCAR_026760,
DCAR_007259, DCAR_023468, DCAR_000476, DCAR_001159, DCAR_021138, DCAR_021388, DCAR_004911, DCAR_012805, DCAR_002017, DCAR_012919, DCAR_019130, DCAR_013012, DCAR_009278, DCAR_010545, DCAR_027563, DCAR_007813, DCAR_018789, DCAR_018137, DCAR_012487, DCAR_029507, DCAR_009873, DCAR_013188, DCAR_031419, DCAR_021821, DCAR_010126,
DCAR_006494, DCAR_023008, DCAR_013177, DCAR_006685, DCAR_024898, DCAR_012432, DCAR_024730, DCAR_018825, DCAR_013797, DCAR_023495, DCAR_026414, DCAR_029052, DCAR_006395, DCAR_023962, DCAR_030258, DCAR_015089, DCAR_013394, DCAR_029983, DCAR_021506, DCAR_005006, DCAR_021864, DCAR_018429, DCAR_032252, DCAR_027774, DCAR_024542,
DCAR_031345, DCAR_004011, DCAR_025238, DCAR_009938, DCAR_012507, DCAR_020243, DCAR_008235, DCAR_013364, DCAR_025074, DCAR_003183, DCAR_026137, DCAR_013648, DCAR_010578, DCAR_031674, DCAR_031572, DCAR_013898, DCAR_025265, DCAR_010379, DCAR_011311, DCAR_020747, DCAR_027148, DCAR_025532, DCAR_026991, DCAR_008292, DCAR_016942,
DCAR_023135, DCAR_015488, DCAR_002179, DCAR_014576, DCAR_001643, DCAR_008734, DCAR_004039, DCAR_022423, DCAR_000944, DCAR_021031, DCAR_002844, DCAR_002552, DCAR_018839, DCAR_020908, DCAR_014555, DCAR_018823, DCAR_013812, DCAR_001559, DCAR_005852, DCAR_016717, DCAR_007093, DCAR_011030, DCAR_009573, DCAR_014074, DCAR_031875,
DCAR_029512, DCAR_018395, DCAR_021314, DCAR_019882, DCAR_026727, DCAR_009854, DCAR_008469, DCAR_003433, DCAR_004588, DCAR_010175, DCAR_027217, DCAR_004409, DCAR_009529, DCAR_014435, DCAR_028568, DCAR_025942, DCAR_009412, DCAR_002693, DCAR_023269, DCAR_019740, DCAR_031785, DCAR_005397, DCAR_025577, DCAR_022852, DCAR_001621,
DCAR_016855, DCAR_020661, DCAR_004295, DCAR_026750, DCAR_019887, DCAR_008557, DCAR_031879, DCAR_016157, DCAR_023487, DCAR_006445, DCAR_009876, DCAR_007126, DCAR_027633, DCAR_030710, DCAR_006010, DCAR_004119, DCAR_010679, DCAR_026336, DCAR_013646, DCAR_028365, DCAR_012711, DCAR_024362, DCAR_025332, DCAR_013979, DCAR_025635,
DCAR_000727, DCAR_016113, DCAR_025462, DCAR_007192, DCAR_008280, DCAR_000504, DCAR_016768, DCAR_021615, DCAR_023621, DCAR_024357, DCAR_030975, DCAR_003439, DCAR_016881, DCAR_013850, DCAR_016231, DCAR_020861, DCAR_005580, DCAR_021530, DCAR_026311, DCAR_006586, DCAR_015674, DCAR_025300, DCAR_009468, DCAR_025770, DCAR_016998,
DCAR_018600, DCAR_028178, DCAR_003978, DCAR_008392, DCAR_020795, DCAR_029542, DCAR_009105, DCAR_017147, DCAR_031153, DCAR_024769, DCAR_023020, DCAR_027184, DCAR_024716, DCAR_010499, DCAR_002429, DCAR_022578, DCAR_020822, DCAR_015950, DCAR_013290, DCAR_000656, DCAR_010734, DCAR_018754, DCAR_017003, DCAR_003002, DCAR_027260,
DCAR_020203, DCAR_028988, DCAR_026603, DCAR_019076, DCAR_001843, DCAR_020547, DCAR_013852, DCAR_031237, DCAR_013411, DCAR_024639, DCAR_007644, DCAR_001279, DCAR_016350, DCAR_015196, DCAR_030423, DCAR_003713, DCAR_006117, DCAR_017573, DCAR_018873, DCAR_017545, DCAR_013737, DCAR_019376, DCAR_016743, DCAR_004747, DCAR_002855,
DCAR_003528, DCAR_028956, DCAR_005769, DCAR_024830, DCAR_008811, DCAR_008693, DCAR_002612, DCAR_003547, DCAR_025646, DCAR_016669, DCAR_024823, DCAR_007818, DCAR_025640, DCAR_008643, DCAR_028776, DCAR_021074, DCAR_026291, DCAR_030211, DCAR_007741, DCAR_003396, DCAR_028582, DCAR_001783, DCAR_012486, DCAR_021495, DCAR_005314,
DCAR_017058, DCAR_032286, DCAR_022105, DCAR_005174, DCAR_013404, DCAR_004749, DCAR_007812, DCAR_005394, DCAR_028041, DCAR_023804, DCAR_004427, DCAR_006575, DCAR_024537, DCAR_005064, DCAR_011827, DCAR_007282, DCAR_009553, DCAR_014858, DCAR_024421, DCAR_031612, DCAR_011295, DCAR_008923, DCAR_023943, DCAR_006027, DCAR_013194,
DCAR_029743, DCAR_000127, DCAR_020567, DCAR_012935, DCAR_011801, DCAR_016938, DCAR_018581, DCAR_029144, DCAR_027545, DCAR_023199, DCAR_013159, DCAR_009548, DCAR_026668, DCAR_013249, DCAR_014176, DCAR_019055, DCAR_026456, DCAR_002361, DCAR_026086, DCAR_023563, DCAR_013050, DCAR_014235, DCAR_025348, DCAR_021193, DCAR_007623,
DCAR_032449, DCAR_020922, DCAR_031700, DCAR_018081, DCAR_006965, DCAR_020755, DCAR_019323, DCAR_006314, DCAR_002607, DCAR_031250, DCAR_012094, DCAR_021656, DCAR_024545, DCAR_002059, DCAR_029881, DCAR_026485, DCAR_009756, DCAR_028357, DCAR_007888, DCAR_023456, DCAR_007413, DCAR_007560, DCAR_024631, DCAR_014785, DCAR_009557,
DCAR_003316, DCAR_023048, DCAR_022146, DCAR_009891, DCAR_009179, DCAR_012543, DCAR_008522, DCAR_008596, DCAR_017204, DCAR_014586, DCAR_020741, DCAR_016798, DCAR_008609, DCAR_026181, DCAR_000312, DCAR_006714, DCAR_020171, DCAR_017265, DCAR_018420, DCAR_008630, DCAR_022709, DCAR_009664, DCAR_022010, DCAR_022648, DCAR_012496,
DCAR_023463, DCAR_018876, DCAR_003604, DCAR_026588, DCAR_014658, DCAR_014665, DCAR_020127, DCAR_028984, DCAR_014662, DCAR_029098, DCAR_010846, DCAR_019756, DCAR_013198, DCAR_022093, DCAR_024913, DCAR_013439, DCAR_012038, DCAR_019473, DCAR_002682, DCAR_030039, DCAR_024467, DCAR_018916, DCAR_022231, DCAR_012528, DCAR_029092,
DCAR_025501, DCAR_011843, DCAR_003969, DCAR_008951, DCAR_019734, DCAR_015045, DCAR_022555, DCAR_023210, DCAR_030705, DCAR_017773, DCAR_026329, DCAR_018893, DCAR_012787, DCAR_015538, DCAR_007266, DCAR_025983, DCAR_017166, DCAR_028413, DCAR_030049, DCAR_014700, DCAR_021112, DCAR_006391, DCAR_030772, DCAR_023833, DCAR_005709,
DCAR_001944, DCAR_023994, DCAR_007931, DCAR_013006, DCAR_002997, DCAR_021518, DCAR_024812, DCAR_009022, DCAR_023912, DCAR_014060, DCAR_030188, DCAR_007951, DCAR_010026, DCAR_016731, DCAR_007452, DCAR_028718, DCAR_022139, DCAR_002937, DCAR_003587, DCAR_030702, DCAR_016964, DCAR_021995, DCAR_011423, DCAR_018815, DCAR_009989,
DCAR_016445, DCAR_021395, DCAR_012233, DCAR_006447, DCAR_006102, DCAR_006995, DCAR_023961, DCAR_021964, DCAR_007376, DCAR_025288, DCAR_009757, DCAR_003830, DCAR_017070, DCAR_008485, DCAR_008017, DCAR_026032, DCAR_026284, DCAR_006316, DCAR_029504, DCAR_002698, DCAR_007082, DCAR_006647, DCAR_021625, DCAR_009301, DCAR_030369,
DCAR_027474, DCAR_010685, DCAR_002759, DCAR_008997, DCAR_004118, DCAR_025101, DCAR_021139, DCAR_030485, DCAR_028272, DCAR_024152, DCAR_006675, DCAR_001720, DCAR_013768, DCAR_007593, DCAR_021157, DCAR_001729, DCAR_010770, DCAR_006220, DCAR_001058, DCAR_023939, DCAR_030749, DCAR_002419, DCAR_015083, DCAR_015041, DCAR_023052,
DCAR_002539, DCAR_015258, DCAR_018738, DCAR_019839, DCAR_011326, DCAR_022602, DCAR_003649, DCAR_013872, DCAR_028844, DCAR_020276, DCAR_023863, DCAR_017614, DCAR_005239, DCAR_031463, DCAR_020777, DCAR_002712, DCAR_014979, DCAR_029367, DCAR_015673, DCAR_019767, DCAR_010427, DCAR_011277, DCAR_009004, DCAR_029538, DCAR_031798,
DCAR_022057, DCAR_031137, DCAR_025949, DCAR_003044, DCAR_014109, DCAR_006783, DCAR_012909, DCAR_018095, DCAR_025321, DCAR_026092, DCAR_019525, DCAR_023901, DCAR_023992, DCAR_030798, DCAR_023408, DCAR_015826, DCAR_018246, DCAR_020496, DCAR_019102, DCAR_021847, DCAR_008817, DCAR_000781, DCAR_003144, DCAR_018907, DCAR_016283,
DCAR_005626, DCAR_025781, DCAR_024065, DCAR_015474, DCAR_013480, DCAR_024024, DCAR_025286, DCAR_004906, DCAR_005028, DCAR_008575, DCAR_007590, DCAR_007615, DCAR_003105, DCAR_010582, DCAR_031005, DCAR_017337, DCAR_029838, DCAR_025660, DCAR_011316, DCAR_017716, DCAR_026116, DCAR_026360, DCAR_024605, DCAR_006001, DCAR_000611,
DCAR_031741, DCAR_000815, DCAR_009611, DCAR_020714, DCAR_026055, DCAR_021094, DCAR_004462, DCAR_006006, DCAR_014282, DCAR_013476, DCAR_031452, DCAR_017709, DCAR_016579, DCAR_015049, DCAR_006547, DCAR_004114, DCAR_013596, DCAR_016628, DCAR_025520, DCAR_029203, DCAR_009186, DCAR_012222, DCAR_022789, DCAR_019902, DCAR_011517,
DCAR_012390, DCAR_009658, DCAR_016704, DCAR_006271, DCAR_010454, DCAR_017544, DCAR_008962, DCAR_027660, DCAR_012999, DCAR_019757, DCAR_011988, DCAR_006697, DCAR_019260, DCAR_029287, DCAR_009283, DCAR_008015, DCAR_016656, DCAR_007095, DCAR_008413, DCAR_004334, DCAR_009146, DCAR_012021, DCAR_025636, DCAR_013571, DCAR_013859,
DCAR_031101, DCAR_013082, DCAR_015393, DCAR_004570, DCAR_026790, DCAR_013144, DCAR_023411, DCAR_030589, DCAR_009247, DCAR_025214, DCAR_006959, DCAR_029951, DCAR_027376, DCAR_021745, DCAR_002035, DCAR_021449, DCAR_018971, DCAR_006039, DCAR_018759, DCAR_029727, DCAR_009014, DCAR_014266, DCAR_023329, DCAR_007830, DCAR_026898,
DCAR_025529, DCAR_017270, DCAR_014742, DCAR_027895, DCAR_018767, DCAR_028290, DCAR_006480, DCAR_031456, DCAR_003251, DCAR_025525, DCAR_006695, DCAR_007533, DCAR_007195, DCAR_006633, DCAR_005024, DCAR_021691, DCAR_029289, DCAR_032220, DCAR_009430, DCAR_027968, DCAR_007584, DCAR_000858, DCAR_019317, DCAR_011692, DCAR_031680,
DCAR_013836, DCAR_014517, DCAR_021063, DCAR_017224, DCAR_012070, DCAR_023401, DCAR_017634, DCAR_029025, DCAR_016380, DCAR_010870, DCAR_000640, DCAR_031739, DCAR_020335, DCAR_019154, DCAR_001678
